Sulfoquinovose metabolism - Pseudoduganella chitinolytica
KEGG pathway tct00566
Organism: Pseudoduganella chitinolytica (Prokaryotes > Bacteria > Betaproteobacteria > Pseudoduganella)
The steps and any description are KEGG's general ones. This genome's genes are matched to them by orthology.

Reactions
  D-Glucose 1-phosphate => UDP-glucose. UTP + D-Glucose 1-phosphate <=> Diphosphate + UDP-glucose (R00289, EC 2.7.7.9). Catalysed by UTP---glucose-1-phosphate uridylyltransferase: PX653_13225.
  (2R)-3-Sulfolactate <=> 3-Sulfopyruvate. (2R)-3-Sulfolactate + NAD+ <=> 3-Sulfopyruvate + NADH + H+ (R07136, EC 1.1.1.37). Catalysed by malate dehydrogenase: PX653_01380.
